Guanine degradation in Pseudodonghicola xiamenensis

Class: Purine metabolism. Proteins placed by automatic annotation (unreviewed entries).

Sub-pathway: xanthine from guanine
Step 1 of 1: guanine deaminase (EC 3.5.4.3). Genes: GCM10010961_22250 (A0A8J3H8X6)
  guanine + H2O + H(+) = xanthine + NH4(+) [RHEA:14665]
